Organism: Kriegella aquimaris. Proteins placed by automatic annotation (unreviewed entries).

Sub-pathway: FMN from riboflavin (ATP route)
Step 1 of 1: riboflavin kinase (EC 2.7.1.26); FAD synthase (EC 2.7.7.2). Genes: SAMN04488514_108172 (A0A1G9T0D4)
  riboflavin + ATP = FMN + ADP + H(+) [RHEA:14357]
  FMN + ATP + H(+) = FAD + diphosphate [RHEA:17237]

Pathway: FMN biosynthesis (cofactor biosynthesis) in Kriegella aquimaris.
